Menaquinone biosynthesis in Tranquillimonas alkanivorans

Class: Quinol/quinone metabolism. Proteins placed by automatic annotation (unreviewed entries).

Sub-pathway: menaquinol from 1,4-dihydroxy-2-naphthoate
Step 2 of 2: demethylmenaquinone methyltransferase (EC 2.1.1.163); 2-methoxy-6-polyprenyl-1,4-benzoquinol methylase (EC 2.1.1.201). Genes: ubiE (SAMN04488047_101691, A0A1I5LKK5)
  a 2-demethylmenaquinol + S-adenosyl-L-methionine = a menaquinol + S-adenosyl-L-homocysteine + H(+) [RHEA:42640]
  a 2-methoxy-6-(all-trans-polyprenyl)benzene-1,4-diol + S-adenosyl-L-methionine = a 5-methoxy-2-methyl-3-(all-trans-polyprenyl)benzene-1,4-diol + S-adenosyl-L-homocysteine + H(+) [RHEA:28286]
